Pyridoxal 5'-phosphate biosynthesis in Micromonospora lupini str. Lupac 08

Class: Cofactor biosynthesis. Proteins placed by automatic annotation (unreviewed entries).

Member: pyridoxal 5'-phosphate synthase (glutamine hydrolyzing) (EC 4.3.3.6). Genes: pdxS (MILUP08_42399, I0L0Y1)
  aldehydo-D-ribose 5-phosphate + D-glyceraldehyde 3-phosphate + L-glutamine = pyridoxal 5'-phosphate + L-glutamate + phosphate + 3 H2O + H(+) [RHEA:31507]
Member: pyridoxal 5'-phosphate synthase (glutamine hydrolyzing) (EC 4.3.3.6); glutaminase (EC 3.5.1.2). Genes: pdxT (MILUP08_42400, I0L0Y2)
  aldehydo-D-ribose 5-phosphate + D-glyceraldehyde 3-phosphate + L-glutamine = pyridoxal 5'-phosphate + L-glutamate + phosphate + 3 H2O + H(+) [RHEA:31507]
  L-glutamine + H2O = L-glutamate + NH4(+) [RHEA:15889]
